Organism: Algoriphagus chordae. Proteins placed by automatic annotation (unreviewed entries).

Sub-pathway: L-homocysteine from S-adenosyl-L-homocysteine
Step 1 of 1: adenosylhomocysteinase (EC 3.13.2.1). Genes: ahcY (LV85_03965, A0A2W7QG56)
  S-adenosyl-L-homocysteine + H2O = L-homocysteine + adenosine [RHEA:21708]

Pathway: L-homocysteine biosynthesis (amino-acid biosynthesis) in Algoriphagus chordae.
